Cell cycle organisation > mitosis and meiosis > chromatin condensation > condensin I/II complex > component CAP-E2/SMC2
Hordeum vulgare, MapMan bin assignment (PLAZA 5.0)

Identifier: 13.3.1.1.2
Parent bin: Cell cycle organisation > mitosis and meiosis > chromatin condensation > condensin I/II complex

Genes assigned to this bin (1):
- Horvu_MOREX_3H01G549000
